L-methionine biosynthesis via de novo pathway in Yoonia maricola

Class: Amino-acid biosynthesis. Proteins placed by automatic annotation (unreviewed entries).

Sub-pathway: L-homocysteine from O-succinyl-L-homoserine
Step 1 of 1. Genes: metZ (BC777_1251, A0A2M8WN99)
  O-succinyl-L-homoserine + hydrogen sulfide = L-homocysteine + succinate [RHEA:27826]

Sub-pathway: L-homoserine from L-aspartate
Step 1 of 3: aspartate kinase (EC 2.7.2.4). Genes: BC777_1597 (A0A2M8WPE7)
  L-aspartate + ATP = 4-phospho-L-aspartate + ADP [RHEA:23776]
Step 2 of 3: aspartate-semialdehyde dehydrogenase (EC 1.2.1.11). Genes: asd (BC777_2761, A0A2M8W673)
  L-aspartate 4-semialdehyde + phosphate + NADP(+) = 4-phospho-L-aspartate + NADPH + H(+) [RHEA:24284]

Sub-pathway: O-acetyl-L-homoserine from L-homoserine
Step 1 of 1: homoserine O-acetyltransferase (EC 2.3.1.31). Genes: metAA (BC777_0643, A0A2M8WLL4)
  L-homoserine + acetyl-CoA = O-acetyl-L-homoserine + CoA [RHEA:13701]

Not placed at a step:
Other members. Genes: BC777_1319 (A0A2M8WNF7)
